L-glutamate biosynthesis via GLT pathway in Zea mays

Class: Amino-acid biosynthesis. Proteins placed by automatic annotation (unreviewed entries).

Sub-pathway: L-glutamate from 2-oxoglutarate and L-glutamine (NAD(+) route)
Step 1 of 1: glutamate synthase (NADH) (EC 1.4.1.14). Genes: LOC103636185 (A0A1D6G281), LOC103651348 (A0A1D6NFI9), Zm00001eb295220 (A0A804Q3E6)
  2 L-glutamate + NAD(+) = L-glutamine + 2-oxoglutarate + NADH + H(+) [RHEA:13753]
